Glutathione metabolism - Leptotrichia shahii
KEGG pathway lsz00480
Organism: Leptotrichia shahii (Prokaryotes > Bacteria > Fusobacteriota > Leptotrichia)
The steps and any description are KEGG's general ones. This genome's genes are matched to them by orthology.
Class: Metabolism > Metabolism of other amino acids

Reactions:
* Cys-Gly => Glycine + L-Cysteine. Cys-Gly + H2O <=> L-Cysteine + Glycine (R00899, EC 3.4.13.-). Catalysed by dipeptidase D: JCM16776_0811.
* R-S-Cysteinylglycine => S-Substituted L-cysteine + Glycine. R-S-Cysteinylglycine + H2O <=> S-Substituted L-cysteine + Glycine (R04951, EC 3.4.13.-). Catalysed by dipeptidase D: JCM16776_0811.
* Putrescine => Spermidine. S-Adenosylmethioninamine + Putrescine <=> 5'-Methylthioadenosine + Spermidine (R01920, EC 2.5.1.16). Catalysed by spermidine synthase: speE (JCM16776_1513).
* Cadaverine => Aminopropylcadaverine. S-Adenosylmethioninamine + Cadaverine <=> 5'-Methylthioadenosine + Aminopropylcadaverine (R08359, EC 2.5.1.16). Catalysed by spermidine synthase: speE.
